Organism: Brachypodium distachyon
Source: BrachypodiumCyc table of 20230103 (computationally predicted pathway/genome database)

Reactions in order:
1. coenzyme A + a [pyruvate dehydrogenase E2 protein] N6-S-acetyldihydrolipoyl-L-lysine => acetyl-CoA + a [pyruvate dehydrogenase E2 protein] N6-dihydrolipoyl-L-lysine (EC 2.3.1.12)
   enzyme: lipoate acetyltransferase, encoded by Bradi1g52260, Bradi3g00857, Bradi3g00878, Bradi3g17280, Bradi3g36520, Bradi4g29920, Bradi4g41000
   follows step 3
2. a [pyruvate dehydrogenase E2 protein] N6-dihydrolipoyl-L-lysine + NAD+ => a [pyruvate dehydrogenase E2 protein] N6-lipoyl-L-lysine + NADH + H+ (EC 1.8.1.4)
   enzyme: dihydrolipoyl dehydrogenase, encoded by Bradi2g34970, Bradi2g34770, Bradi2g12520, Bradi2g12310
3. pyruvate + a [pyruvate dehydrogenase E2 protein] N6-lipoyl-L-lysine + H+ => a [pyruvate dehydrogenase E2 protein] N6-S-acetyldihydrolipoyl-L-lysine + CO2 (EC 1.2.4.1)
   enzyme: pyruvate:[dihydrolipoyllysine-residue acetyltransferase]-lipoyllysine 2-oxidoreductase, encoded by Bradi1g13777, Bradi1g44480, Bradi3g41480, Bradi3g59750, Bradi4g01460, Bradi4g34810, Bradi5g01420

Genes (18): Bradi1g52260, Bradi3g00857, Bradi3g00878, Bradi3g17280, Bradi3g36520, Bradi4g29920, Bradi4g41000, Bradi2g34970, Bradi2g34770, Bradi2g12520, Bradi2g12310, Bradi1g13777, Bradi1g44480, Bradi3g41480, Bradi3g59750, Bradi4g01460, Bradi4g34810, Bradi5g01420

The pathway described above is: pyruvate decarboxylation to acetyl CoA I

Identifier: PYRUVDEHYD-PWY
Synonyms: pyruvate dehydrogenase complex; acetyl-CoA biosynthesis I (pyruvate dehydrogenase complex); pyruvic acid decarboxylation to acetyl CoA; pyruvate dehydrogenase system
Pathway class: Acetyl-CoA Biosynthesis; Carboxylic Acid Degradation
Part of: superpathway of acetyl-CoA biosynthesis; superpathway of cytosolic glycolysis (plants), pyruvate dehydrogenase and TCA cycle
Linked pathways: pyruvate -> Glycolysis; acetyl-CoA -> TCA cycle
Evidence in the reference record: experimental

Summary (from the reference record of this pathway):
General Information: 2-Oxo acid dehydrogenase complexes convert 2-oxo acids to the corresponding acyl-CoA derivatives in an irreversible reaction. Five members of this family are known at present, including the pyruvate dehydrogenase complex, the 2-oxoglutarate dehydrogenase complex, the branched-chain α-keto acid dehydrogenase complex, the glycine dehydrogenase complex, and the acetoin dehydrogenase complex. The 2-oxo acid dehydrogenase complexes share a common structure. They consist of three main components, namely a 2-oxo acid dehydrogenase (E1), a dihydrolipoamide acyltransferase (E2), and dihydrolipoamide dehydrogenase (E3). Plants have two forms of pyruvate dehydrogenase complex, one in the plastid and the other in the mitochondrion. The two complexes have distinct physiological roles. The plastid pyruvate dehydrogenase complex provides the main acetyl-CoA source for de novo fatty acid biosynthesis (fatty acid biosynthesis initiation I). The mitochondrial complex provides acetyl-CoA for the TCA cycle II (plants and fungi) cycle and NADH for oxidative phosphorylation. Both complexes are feedback inhibited by acetyl-CoA and NADH. However the two complexes differ in other aspects of enzyme characteristics. The mitochondrial complex but not the plastid one is regulated by phosphorylation. The plastid complex requires higher Mg2+ concentration and more alkaline pH for maximal enzyme activity [PMID 12631264].
